One subsystem of EMBL GEMs Streptomyces aidingensis CGMCC 4 5739, a genome-scale metabolic model of Streptomyces aidingensis CGMCC 4 5739: 7 reactions and 7 genes.
The model file names no subsystems; reactions are grouped by the subsystem or pathway that their identifiers have in BiGG, VMH, KEGG or MetaCyc, so a group may be only a fragment of its pathway.

reaction | equation | compartment | EC | gene rule | PMID
Malate synthase | Acetyl-CoA + Glyoxylate + H2O -> CoA + H+ + L-Malate | cytosol | 2.3.3.9 | WP_093838016.1 | -
Malic enzyme (NAD) | L-Malate + NAD+ -> CO2 + NADH + Pyruvate | cytosol | 1.1.1.39 | WP_093841240.1 | -
Malic enzyme (NADP) | L-Malate + NADP+ -> CO2 + NADPH + Pyruvate | cytosol | 1.1.1.40 | WP_093840505.1 or WP_093841240.1 | -
Inorganic diphosphatase | H2O + Diphosphate -> H+ + 2 Phosphate | cytosol | 3.6.1.1 | WP_093837430.1 or WP_093840425.1 | -
Inorganic triphosphatase | H2O + Inorganic triphosphate -> H+ + Phosphate + Diphosphate | cytosol | 3.6.1.25 | WP_093837430.1 | -
Phosphoenolpyruvate carboxylase | CO2 + H2O + Phosphoenolpyruvate -> H+ + Oxaloacetate + Phosphate | cytosol | 4.1.1.31 | WP_093837468.1 | -
Phosphoenolpyruvate carboxykinase | ATP + Oxaloacetate -> ADP + CO2 + Phosphoenolpyruvate | cytosol | 4.1.1.49 | WP_093836802.1 | -

Subsystem: Anaplerotic Reactions